Organism: Durio zibethinus
Source: MapMan bin assignment (PLAZA 5.0)

Genes assigned to this bin (1):
- Duzib150G0876

MapMan bin: Protein homeostasis > proteolysis > metallopeptidase activities > FtsH endopeptidase activities > FtsH plastidial protease complexes > component FtsH7/9
Identifier: 19.4.5.8.2.2
Parent bin: Protein homeostasis > proteolysis > metallopeptidase activities > FtsH endopeptidase activities > FtsH plastidial protease complexes
